Organism: Aspergillus nidulans FGSC A4. Proteins placed by automatic annotation (unreviewed entries).

Other members. Genes: ANIA_07502 (C8VBI4)

Pathway: UMP biosynthesis via salvage pathway (pyrimidine metabolism) in Aspergillus nidulans FGSC A4.
